Organism: Gelatoporia subvermispora B. Proteins placed by automatic annotation (unreviewed entries).

Sub-pathway: 5-aminolevulinate from glycine
Step 1 of 1: 5-aminolevulinate synthase (EC 2.3.1.37). Genes: CERSUDRAFT_111686 (M2RRP2)
  succinyl-CoA + glycine + H(+) = 5-aminolevulinate + CO2 + CoA [RHEA:12921]

Sub-pathway: coproporphyrinogen-III from 5-aminolevulinate
Step 1 of 4: porphobilinogen synthase (EC 4.2.1.24). Genes: CERSUDRAFT_113917 (M2QJP6)
  2 5-aminolevulinate = porphobilinogen + 2 H2O + H(+) [RHEA:24064]

Sub-pathway: protoporphyrin-IX from protoporphyrinogen-IX
Step 1 of 1: protoporphyrinogen oxidase (EC 1.3.3.4). Genes: CERSUDRAFT_53449 (M2QU54)
  protoporphyrinogen IX + 3 O2 = protoporphyrin IX + 3 H2O2 [RHEA:25576]

Not placed at a step:
Other members. Genes: CERSUDRAFT_93968 (M2QN52), CERSUDRAFT_143432 (M2R1S1), CERSUDRAFT_112151 (M2R5Q2)

Pathway: protoporphyrin-IX biosynthesis (porphyrin-containing compound metabolism) in Gelatoporia subvermispora B.
